Phospholipid metabolism in Emcibacter nanhaiensis

Class: Lipid metabolism. Proteins placed by automatic annotation (unreviewed entries).

Member: acyl phosphate:glycerol-3-phosphate acyltransferase (EC 2.3.1.275). Genes: plsY (FIV46_03535, A0A501PTW1)
  an acyl phosphate + sn-glycerol 3-phosphate = a 1-acyl-sn-glycero-3-phosphate + phosphate [RHEA:34075]
Member: phosphate acyltransferase (EC 2.3.1.274). Genes: plsX (FIV46_01185, A0A501PSM1)
  a fatty acyl-[ACP] + phosphate = an acyl phosphate + holo-[ACP] [RHEA:42292]
